MapMan bin: Amino acid metabolism > biosynthesis > glutamate family > glutamate-derived amino acids > proline
Species: Phyllostachys edulis
Database: MapMan bin assignment (PLAZA 5.0)
Identifier: 4.1.1.1.4
Parent bin: Amino acid metabolism > biosynthesis > glutamate family > glutamate-derived amino acids
Child terms with annotated genes: Amino acid metabolism > biosynthesis > glutamate family > glutamate-derived amino acids > proline > main pathway (9); Amino acid metabolism > biosynthesis > glutamate family > glutamate-derived amino acids > proline > alternative pathway (3)

Amino acid metabolism > biosynthesis > glutamate family > glutamate-derived amino acids > proline > main pathway (9):
- PH02Gene37294
- PH02Gene14999
- PH02Gene20657
- PH02Gene11414
- PH02Gene48941
- PH02Gene30745
- PH02Gene37886
- PH02Gene26105
- PH02Gene33028

Amino acid metabolism > biosynthesis > glutamate family > glutamate-derived amino acids > proline > alternative pathway (3):
PH02Gene32847, PH02Gene34785, PH02Gene34788
